MapMan bin: Protein homeostasis > proteolysis > protease inhibitor activities > Serpin protease inhibitor
Species: Physcomitrium patens
Database: MapMan bin assignment (MapMan store resource 542)
Identifier: 19.4.6.1
Parent bin: Protein homeostasis > proteolysis > protease inhibitor activities

Genes assigned to this bin (4):
pp3c11_11040v3.1, pp3c19_20280v3.1, pp3c1_13910v3.1, pp3c2_28070v3.1
